DUMP biosynthesis in Mycobacterium florentinum

Class: Pyrimidine metabolism. Proteins placed by automatic annotation (unreviewed entries).

Sub-pathway: dUMP from dCTP
Step 1 of 1: dCTP deaminase (dUMP-forming) (EC 3.5.4.30). Genes: dcd (AWC05_23565, A0A1X1U757)
  dCTP + 2 H2O = dUMP + NH4(+) + diphosphate [RHEA:19205]

Sub-pathway: dUMP from dCTP (dUTP route)
Step 2 of 2: dUTP diphosphatase (EC 3.6.1.23). Genes: dut (AWC05_07460, A0A1X1TUT5)
  dUTP + H2O = dUMP + diphosphate + H(+) [RHEA:10248]
